Organism: Mus musculus (translated from human by orthology)
Evidence: text mining, prediction, high-throughput screens or automatic expansion of pathway diagrams; not curated as such by hand

Text-mined or predicted regulation:
- Transcription factors without a cited paper, each regulates transcription of [this gene product]: Cebpa, Stat1 [PAZAR, DoRothEA confidence D]; Hnf4a [ARACNe-GTEx, PAZAR, DoRothEA confidence D]

Target: C8a
Identifier: Q8K182
Protein name: Complement component C8 alpha chain